Tetrahydrofolate interconversion in Paenibacillus agri

Class: One-carbon metabolism. Proteins placed by automatic annotation (unreviewed entries).

Member: glycine hydroxymethyltransferase (EC 2.1.2.1). Genes: glyA (HPT30_05190, A0A850EG30)
  (6R)-5,10-methylene-5,6,7,8-tetrahydrofolate + glycine + H2O = (6S)-5,6,7,8-tetrahydrofolate + L-serine [RHEA:15481]
Member: formate--tetrahydrofolate ligase (EC 6.3.4.3). Genes: fhs (HPT30_05400, A0A850EIY5)
  (6S)-5,6,7,8-tetrahydrofolate + formate + ATP = (6R)-10-formyltetrahydrofolate + ADP + phosphate [RHEA:20221]
Member: methenyltetrahydrofolate cyclohydrolase (EC 3.5.4.9); methylenetetrahydrofolate dehydrogenase (NADP(+)) (EC 1.5.1.5). Genes: folD (HPT30_19840, A0A850EXN1)
  (6R)-5,10-methenyltetrahydrofolate + H2O = (6R)-10-formyltetrahydrofolate + H(+) [RHEA:23700]
  (6R)-5,10-methylene-5,6,7,8-tetrahydrofolate + NADP(+) = (6R)-5,10-methenyltetrahydrofolate + NADPH [RHEA:22812]
Other members. Genes: HPT30_28085 (A0A850EXL1)
